Pyridoxine 5'-phosphate biosynthesis in Streptomyces jeddahensis

Class: Cofactor biosynthesis. Proteins placed by automatic annotation (unreviewed entries).

Sub-pathway: pyridoxine 5'-phosphate from D-erythrose 4-phosphate
Step 3 of 5: phosphoserine transaminase (EC 2.6.1.52). Genes: serC (STSP_45760, A0A177HMJ0)
  O-phospho-L-serine + 2-oxoglutarate = 3-phosphooxypyruvate + L-glutamate [RHEA:14329]
  4-(phosphooxy)-L-threonine + 2-oxoglutarate = (R)-3-hydroxy-2-oxo-4-phosphooxybutanoate + L-glutamate [RHEA:16573]
Step 4 of 5: 4-hydroxythreonine-4-phosphate dehydrogenase (EC 1.1.1.262). Genes: pdxA2_2 (STSP_46940, A0A177HLS1)
  4-(phosphooxy)-L-threonine + NAD(+) = 3-amino-2-oxopropyl phosphate + CO2 + NADH [RHEA:32275]
